Organism: Mus musculus (translated from human by orthology)

Regulation collected from pathway and interaction resources:
Foxl2 (Forkhead box protein L2) activates [this gene product] [SPIKE; PMID 17360647, 19010791]
Mapk1 (Mitogen-activated protein kinase 1) activates [this gene product] [BioGRID, HINT, HPRD, HPRD-phos, InnateDB, PhosphoPoint, PhosphoSite, SIGNOR, SPIKE, dbPTM, iPTMnet, phosphoELM; PMID 12356731, 16456541]
Mapk3 (Mitogen-activated protein kinase 3) acts on [this gene product] [HPRD, InnateDB, PhosphoPoint; PMID 12356731]
Mapk6 (Mitogen-activated protein kinase 6) acts on [this gene product] [HPRD, PhosphoNetworks, PhosphoPoint, PhosphoSite, iPTMnet, phosphoELM; PMID 12356731]
Mdm2 (E3 ubiquitin-protein ligase Mdm2) inhibits [this gene product] [SIGNOR; PMID 26973248]
Rara (Retinoic acid receptor alpha) activates [this gene product] [SPIKE; PMID 18039708]
Runx1 activates [this gene product] [SPIKE; PMID 16368886]
Sp1 activates [this gene product] [SPIKE; PMID 11844788]
Tp53 (Cellular tumor antigen p53) inhibits [this gene product] [SPIKE, Wang; PMID 18431400]
Signalling regulators without a cited paper, each inhibits [this gene product]: Myc [Wang]
Signalling regulators without a cited paper, each activates [this gene product]: Tnf [Wang]
Rela (Transcription factor p65) induces transcription of [this gene product] [DoRothEA-A, ExTRI, HTRI, HTRIdb, SIGNOR, TRRUST, DoRothEA confidence A; PMID 12360408, 18191642, 9703517]
Nfkb1 (Nuclear factor NF-kappa-B p105 subunit) induces transcription of [this gene product] [DoRothEA-A, ExTRI, HTRI, HTRIdb, RegNetwork, SIGNOR, TRED, TRRUST, DoRothEA confidence A; PMID 12360408, 9703517]
Tp53 (Cellular tumor antigen p53) induces transcription of [this gene product] [DoRothEA-A, ExTRI, GEREDB, HTRI, HTRIdb, JASPAR, NTNU.Curated, RegNetwork, TRED, TRRUST, DoRothEA confidence A; PMID 11844788, 12360408]
Ar (Androgen receptor) regulates transcription of [this gene product] [HTRIdb; PMID 20610535]
E2f4 (Transcription factor E2F4) regulates transcription of [this gene product] [HTRIdb; PMID 17531812]
Foxp3 (Forkhead box protein P3) regulates transcription of [this gene product] [HTRIdb; PMID 20554955]
Hoxa1 induces transcription of [this gene product] [TRRUST, DoRothEA confidence D; PMID 17213808]
Myc (Myc proto-oncogene protein) represses transcription of [this gene product] [ARACNe-GTEx, DoRothEA-A, ExTRI, HTRI, HTRIdb, NTNU.Curated, TRRUST, DoRothEA confidence A; PMID 12360408]
Rel induces transcription of [this gene product] [DoRothEA-A, ExTRI, HTRI, HTRIdb, NTNU.Curated, TRRUST, DoRothEA confidence A; PMID 12360408]
Runx1 induces transcription of [this gene product] [ExTRI, NTNU.Curated; PMID 16368886]
Sox17 induces transcription of [this gene product] [ExTRI, NTNU.Curated; PMID 11844788]
Sp1 induces transcription of [this gene product] [ExTRI, GEREDB, RegNetwork, TFactS, TRED, TRRD, DoRothEA confidence A; PMID 11844788]
Tfap4 induces transcription of [this gene product] [ExTRI, NTNU.Curated; PMID 11844788]
Transcription factors without a cited paper, each regulates transcription of [this gene product]: E2f1 [JASPAR, PAZAR, RegNetwork, TRED, DoRothEA confidence A]; Foxl2, Rara [TFe, DoRothEA confidence A]
Phosphorylation at Ser18 by Mapk6 [HPRD, KEA, PhosphoNetworks, PhosphoSite, phosphoELM; PMID 12356731]; Mapk1 [HPRD, KEA, PhosphoSite, SIGNOR, dbPTM, phosphoELM; PMID 12356731]
Binding partners, no direction known: App [HINT, InnateDB; PMID 21244100, 21832049]; Camlg [Lit-BM-17, SPIKE; PMID 15451437]; Ppp2r5b [HPRD, SPIKE; PMID 16456541]; Prnp [Lit-BM-17, SPIKE; PMID 18482256]

Target: Ier3
Identifier: P46694
Protein name: Radiation-inducible immediate-early gene IEX-1